ecHumanGEM_batch (ecModels, model): CoA synthesis
Organism: Homo sapiens
4 reactions and 2 genes.

- H2O + dephospho-CoA => AMP + 2 H+ + phosphopantetheine in the extracellular. Pyrophasphatase (Dephospho Coenzyme A, Extracellular) (EC 3.6.1.9), no gene assigned.
- H2O + phosphopantetheine => Pi + pantetheine in the extracellular. Phosphatase, Extracellular (EC 3.1.3.-), no gene assigned.
- ATP [mitochondria] + pantothenate [mitochondria] + 7.7809e-07 prot_Q9BZ23 [cytosol] => ADP [mitochondria] + H+ [mitochondria] + D-4-phosphopantothenate [mitochondria]. Pantothenate Kinase, Mitochondrial (No1), encoded by PANK2.
- ATP + cysteine + D-4-phosphopantothenate + 0.00049603 prot_Q9HAB8 => (R)-4-phosphopantothenoyl-cysteine + AMP + H+ + PPi in the cytosol. Phosphopantothenate-Cysteine Ligase (No1), encoded by PPCS.